Organism: Microbispora catharanthi. Proteins placed by automatic annotation (unreviewed entries).

Other members. Genes: lspA (FH610_033615, A0A5N6BK00), lspA (FH610_012090, A0A5N6BYE4)

Pathway: lipoprotein biosynthesis (signal peptide cleavage) (protein modification) in Microbispora catharanthi.
